# RNA processing > pre-mRNA splicing > spliceosome-associated non-snRNP MOS4-associated complex (MAC) > associated components > component CRN/MAC10

Organism: Tripterygium wilfordii
Source: MapMan bin assignment (PLAZA 5.0)

Genes assigned to this bin (2):
- TWI15G0909
- TWI60G1540

Identifier: 16.2.5.2.6
Parent bin: RNA processing > pre-mRNA splicing > spliceosome-associated non-snRNP MOS4-associated complex (MAC) > associated components
